Organism: Pseudaminobacter salicylatoxidans. Proteins placed by automatic annotation (unreviewed entries).

Sub-pathway: pyridoxine 5'-phosphate from D-erythrose 4-phosphate
Step 4 of 5: 4-hydroxythreonine-4-phosphate dehydrogenase (EC 1.1.1.262). Genes: pdxA (C7441_10366, A0A316C688)
  4-(phosphooxy)-L-threonine + NAD(+) = 3-amino-2-oxopropyl phosphate + CO2 + NADH [RHEA:32275]
Step 5 of 5: pyridoxine 5'-phosphate synthase (EC 2.6.99.2). Genes: pdxJ (C7441_107163, A0A316C2N3)
  3-amino-2-oxopropyl phosphate + 1-deoxy-D-xylulose 5-phosphate = pyridoxine 5'-phosphate + phosphate + 2 H2O + H(+) [RHEA:15265]

Pathway: pyridoxine 5'-phosphate biosynthesis (cofactor biosynthesis) in Pseudaminobacter salicylatoxidans.
